Organism: Oryza sativa japonica
Source: OryzaCyc PMN 17 (computationally predicted pathway/genome database)

Reaction steps:
1. uracil + NADPH + H+ <=> 5,6-dihydrouracil + NADP+ (EC 1.3.1.2)
   enzyme: dihydropyrimidine dehydrogenase (NADP(+)), encoded by Os02g0736400
2. H2O + 5,6-dihydrouracil <=> H+ + 3-ureidopropanoate (EC 3.5.2.2)
   enzyme: dihydropyrimidinase, encoded by Os01g0807900
3. 3-ureidopropanoate + H2O + 2 H+ => β-alanine + ammonium + CO2 (EC 3.5.1.6)
   enzyme: beta-ureidopropionase, encoded by Os07g0485100

Genes (3): Os02g0736400, Os01g0807900, Os07g0485100

This is the pathway uracil degradation I (reductive)

Identifier: PWY-3982
Pathway class: β Alanine Biosynthesis; Uracil Degradation
References: PMID 16540542, 4986615, 3553866, 1903745, 11759049, 3926948, 12670488, 10656811, 6117607, 3108250, 14705962, 12244448, 19413687, 993199

Summary:
Supporting evidence for this pathway in Oryza sativa Japonica Group: This pathway is on the list of Common Viridiplantae Pathways (CVP) generated for the COMET project, which includes pathways that are thought to be present in all or most Viridiplantae species including algae. All UPP pathways are automatically imported into databases regardless of Pathologic predictions. Summary from MetaCyc: General Background Pyrimidine nucleotides can be catabolized through three different pathways. The best characterized is the reductive pathway (this pathway and thymine degradation) in which the pyrimidine nucleotides are reduced to a β amino acid, CO2 and ammonia. The pathway is found in mammals, plants, some fungi and microorganisms [PMID 13428755, 13416173, 16655478, 16656066, 10656811]. The oxidative pathway (see uracil degradation II (oxidative)) is only found in a few bacterial species and has not been characterized nearly as well. In it uracil is converted to urea and malonate via barbiturate [PMID 12981104, 14955523]. A third pathway, known as the Rut pathway, was discovered much later in Escherichia coli and other bacteria (see uracil degradation III) [PMID 16540542]. That pathway starts by ring opening of the pyrimidine nucleotide, and forms 3-hydroxypropanoate from uracil, with concomitant production of CO2 and ammonia. About This Pathway The pathway is found in mammals, plants, some fungi and microorganisms. It has been observed in various microorganisms including Clostridium uracilicum [PMID 13416173, 13416174], Acidovorax facilis [PMID 4986615], Escherichia coli [PMID 3553866], Pseudomonas aeruginosa [PMID 1903745], Ralstonia pickettii [PMID 7710277], Pseudomonas stutzeri, Pseudomonas putida [PMID 11759049], Burkholderia cepacia, Salmonella enterica [PMID 3926948] and Brevibacillus agri [PMID 12670488], as well as the yeast Lachancea kluyveri [PMID 10656811] and mammalian tissues [PMID 12981074, 13428755]. The product of the pathway, β-alanine, is a central component of (R)-pantothenate and γ-butyrobetaine biosynthesis, and in mammals also functions as a neurotransmitter [PMID 6117607] and as a precursor for the biosynthesis of carnosine and anserine [PMID 3108250]. While in bacteria β-alanine biosynthesis usually occurs through the decarboxylation of L-aspartate (see β-alanine biosynthesis III), it is generally thought that the pyrimidine degradation pathway is the main route for the synthesis of β-alanine in mammals [PMID 14705962]. Radiotracer experiments in germinating grains of Triticum aestivum, whole plants of Limonium latifolium and potato tubers [PMID 12244448] showed that uracil is efficiently converted to β-alanine. Mutant analyses in Arabidopsis thaliana further support the existence of this pathway and indicate that it might be important for helping plants to reallocate nitrogen from pyrimidines into general nitrogen metabolism [PMID 19413687] The pathway proceeds in three sequential enzymatic steps. The first enzyme is (NADP)-dependent dihydropyrimidine dehydrogenase (EC 1.3.1.2), which catalyzes the reversible reduction of both uracil and thymine to 5,6-dihydrouracil and 5,6-dihydrothymine, respectively (see also the thymine degradation pathway). The second enzyme, dihydropyrimidinase (EC 3.5.2.2) performs reversible hydrolytic ring-opening of 5,6-dihydrouracil and 5,6-dihydrothymine to 3-ureidopropanoate and 3-(carbamoylamino)-2-methylpropanoate, respectively. Finally, MONOMER-15400 (EC 3.5.1.6) catalyzes the irreversible hydrolysis of 3-ureidopropanoate and 3-(carbamoylamino)-2-methylpropanoate to β-alanine and 3-amino-2-methylpropanoate, respectively, in a reaction that produces ammonium and carbon dioxide. This pathway has special importance in humans, since it is responsible for the degradation of 5-fluorouracil, an important anticancer drug. Patients with defects in the enzymes of this pathway show adverse response to treatment with this drug, including death [PMID 993199].
